Vancomycin resistance - Hymenobacter oligotrophus
KEGG pathway hyh01502
Organism: Hymenobacter oligotrophus (Prokaryotes > Bacteria > Bacteroidota > Hymenobacter)
Genes are placed on KEGG's reference pathway by orthology. The organism may not use every step.
Class: Human Diseases > Drug resistance: antimicrobial

Genes
D3Y59_00870: D-alanyl-D-alanine dipeptidase [K08641; EC 3.4.13.22]
D3Y59_15095: bifunctional UDP-N-acetylmuramoyl-tripeptide:D-alanyl-D-alanine ligase/alanine racemase [K01798; EC 5.1.1.1, 6.3.2.10]
D3Y59_11195: UDP-N-acetylmuramoyl-tripeptide--D-alanyl-D-alanine ligase [K01929; EC 6.3.2.10]
D3Y59_07810: phospho-N-acetylmuramoyl-pentapeptide-transferase [K01000; EC 2.7.8.13]
murG (D3Y59_07795): undecaprenyldiphospho-muramoylpentapeptide beta-N-acetylglucosaminyltransferase [K02563; EC 2.4.1.227]
